Glyoxylate Metabolism in Marinobacter salarius R9SW1
Subsystem of EMBL GEMs Marinobacter salarius R9SW1, a genome-scale metabolic model of Marinobacter salarius R9SW1. It holds 3 reactions and 2 genes.
The model file names no subsystems; reactions are grouped by the subsystem or pathway that their identifiers have in BiGG, VMH, KEGG or MetaCyc, so a group may be only a fragment of its pathway.

- ATP + (R)-Glycerate => 3-Phospho-D-glycerate + ADP + H+ in the cytosol. Glycerate kinase (EC 2.7.1.31), encoded by WP_041336716.1.
- Glyoxylate + H+ + Nicotinamide adenine dinucleotide - reduced => Glycolate + Nicotinamide adenine dinucleotide in the cytosol. Glycolate dehydrogenase (NAD) (EC 1.1.1.79), encoded by WP_036204428.1.
- Glyoxylate + H+ + Nicotinamide adenine dinucleotide phosphate - reduced => Glycolate + Nicotinamide adenine dinucleotide phosphate in the cytosol. Glycolate dehydrogenase (NADP) (EC 1.1.1.79), encoded by WP_036204428.1.

Genes: WP_041336716.1, WP_036204428.1